methyl indole-3-acetate interconversion

Organism: Lactuca sativa
Source: LettuceCyc enzyme list, placed on PMN pathways by enzyme name (computationally predicted pathway/genome database)

Reaction steps:
1. S-adenosyl-L-methionine + (indol-3-yl)acetate => methyl (indol-3-yl)acetate + S-adenosyl-L-homocysteine (EC 2.1.1.278; RXN-9825)
   enzyme: indole-3-acetate carboxyl methyltransferase, encoded by LSAT_1_V5_GN_0_36880
   follows step 2
2. methyl (indol-3-yl)acetate + H2O => (indol-3-yl)acetate + methanol (EC 3.1.1.1; RXN0A-10711)
   enzyme: carboxylesterase, encoded by LSAT_1_V5_GN_4_180961, LSAT_1_V5_GN_2_136261, LSAT_1_V5_GN_2_29441, LSAT_1_V5_GN_4_180981, LSAT_1_V5_GN_2_9000, LSAT_1_V5_GN_2_79621, LSAT_1_V5_GN_4_18681, LSAT_1_V5_GN_2_65001, LSAT_1_V5_GN_4_178101, LSAT_1_V5_GN_2_24780, LSAT_1_V5_GN_5_58361, LSAT_1_V5_GN_5_60420, LSAT_1_V5_GN_5_60480, LSAT_1_V5_GN_5_172141, LSAT_1_V5_GN_5_18180, LSAT_1_V5_GN_5_30821, LSAT_1_V5_GN_5_18140, LSAT_1_V5_GN_5_58881, LSAT_1_V5_GN_5_59000, LSAT_1_V5_GN_5_82100, LSAT_1_V5_GN_5_171780, LSAT_1_V5_GN_5_188620, LSAT_1_V5_GN_5_171881, LSAT_1_V5_GN_5_172221, LSAT_1_V5_GN_5_58921, LSAT_1_V5_GN_4_31100, LSAT_1_V5_GN_5_113041, LSAT_1_V5_GN_5_113081, LSAT_1_V5_GN_5_171961, LSAT_1_V5_GN_5_172161, LSAT_1_V5_GN_5_60400, LSAT_1_V5_GN_5_112981, LSAT_1_V5_GN_0_40241, LSAT_1_V5_GN_7_6361, LSAT_1_V5_GN_7_6381, LSAT_1_V5_GN_7_50260, LSAT_1_V5_GN_6_10780, LSAT_1_V5_GN_7_87281, LSAT_1_V5_GN_7_49541, LSAT_1_V5_GN_3_88300, LSAT_1_V5_GN_7_87201, LSAT_1_V5_GN_6_64441, LSAT_1_V5_GN_7_6341, LSAT_1_V5_GN_7_67001, LSAT_1_V5_GN_7_104720, LSAT_1_V5_GN_6_24301, LSAT_1_V5_GN_7_87321, LSAT_1_V5_GN_7_50300, LSAT_1_V5_GN_6_34321, LSAT_1_V5_GN_7_50220, LSAT_1_V5_GN_7_87241, LSAT_1_V5_GN_7_50340, LSAT_1_V5_GN_7_50360, LSAT_1_V5_GN_1_20141, LSAT_1_V5_GN_1_38541, LSAT_1_V5_GN_7_50320, LSAT_1_V5_GN_7_87261, LSAT_1_V5_GN_1_96861, LSAT_1_V5_GN_1_102541, LSAT_1_V5_GN_3_29321, LSAT_1_V5_GN_1_11300, LSAT_1_V5_GN_3_135401, LSAT_1_V5_GN_4_183821, LSAT_1_V5_GN_1_105461, LSAT_1_V5_GN_4_31761, LSAT_1_V5_GN_3_102200, LSAT_1_V5_GN_1_105541, LSAT_1_V5_GN_1_64940, LSAT_1_V5_GN_1_4801, LSAT_1_V5_GN_8_63920, LSAT_1_V5_GN_9_161, LSAT_1_V5_GN_8_41481, LSAT_1_V5_GN_4_181061, LSAT_1_V5_GN_8_72941, LSAT_1_V5_GN_9_48121, LSAT_1_V5_GN_9_53241, LSAT_1_V5_GN_8_41541, LSAT_1_V5_GN_9_110161, LSAT_1_V5_GN_4_31120, LSAT_1_V5_GN_8_150401, LSAT_1_V5_GN_8_41521, LSAT_1_V5_GN_4_180921, LSAT_1_V5_GN_8_41461, LSAT_1_V5_GN_8_42640, LSAT_1_V5_GN_4_185980, LSAT_1_V5_GN_4_91161
   enzyme: Carboxylesterase, encoded by LSAT_1_V5_GN_4_172180, LSAT_1_V5_GN_3_91921, LSAT_1_V5_GN_3_92441, LSAT_1_V5_GN_3_96021, LSAT_1_V5_GN_3_92421, LSAT_1_V5_GN_8_11401, LSAT_1_V5_GN_2_86940

Genes (94): LSAT_1_V5_GN_0_36880, LSAT_1_V5_GN_4_180961, LSAT_1_V5_GN_2_136261, LSAT_1_V5_GN_2_29441, LSAT_1_V5_GN_4_180981, LSAT_1_V5_GN_2_9000, LSAT_1_V5_GN_2_79621, LSAT_1_V5_GN_4_18681, LSAT_1_V5_GN_4_172180, LSAT_1_V5_GN_2_65001, LSAT_1_V5_GN_4_178101, LSAT_1_V5_GN_2_24780, LSAT_1_V5_GN_5_58361, LSAT_1_V5_GN_5_60420, LSAT_1_V5_GN_5_60480, LSAT_1_V5_GN_5_172141, LSAT_1_V5_GN_5_18180, LSAT_1_V5_GN_5_30821, LSAT_1_V5_GN_5_18140, LSAT_1_V5_GN_5_58881, LSAT_1_V5_GN_5_59000, LSAT_1_V5_GN_5_82100, LSAT_1_V5_GN_5_171780, LSAT_1_V5_GN_5_188620, LSAT_1_V5_GN_5_171881, LSAT_1_V5_GN_5_172221, LSAT_1_V5_GN_5_58921, LSAT_1_V5_GN_4_31100, LSAT_1_V5_GN_5_113041, LSAT_1_V5_GN_5_113081, LSAT_1_V5_GN_5_171961, LSAT_1_V5_GN_5_172161, LSAT_1_V5_GN_5_60400, LSAT_1_V5_GN_5_112981, LSAT_1_V5_GN_0_40241, LSAT_1_V5_GN_7_6361, LSAT_1_V5_GN_7_6381, LSAT_1_V5_GN_7_50260, LSAT_1_V5_GN_6_10780, LSAT_1_V5_GN_7_87281, LSAT_1_V5_GN_7_49541, LSAT_1_V5_GN_3_88300, LSAT_1_V5_GN_3_91921, LSAT_1_V5_GN_7_87201, LSAT_1_V5_GN_6_64441, LSAT_1_V5_GN_7_6341, LSAT_1_V5_GN_7_67001, LSAT_1_V5_GN_7_104720, LSAT_1_V5_GN_6_24301, LSAT_1_V5_GN_7_87321, LSAT_1_V5_GN_7_50300, LSAT_1_V5_GN_6_34321, LSAT_1_V5_GN_7_50220, LSAT_1_V5_GN_7_87241, LSAT_1_V5_GN_7_50340, LSAT_1_V5_GN_7_50360, LSAT_1_V5_GN_1_20141, LSAT_1_V5_GN_1_38541, LSAT_1_V5_GN_7_50320, LSAT_1_V5_GN_7_87261, LSAT_1_V5_GN_1_96861, LSAT_1_V5_GN_1_102541, LSAT_1_V5_GN_3_29321, LSAT_1_V5_GN_1_11300, LSAT_1_V5_GN_3_135401, LSAT_1_V5_GN_4_183821, LSAT_1_V5_GN_1_105461, LSAT_1_V5_GN_3_92441, LSAT_1_V5_GN_4_31761, LSAT_1_V5_GN_3_102200, LSAT_1_V5_GN_1_105541, LSAT_1_V5_GN_3_96021, LSAT_1_V5_GN_3_92421, LSAT_1_V5_GN_1_64940, LSAT_1_V5_GN_1_4801, LSAT_1_V5_GN_8_63920, LSAT_1_V5_GN_9_161, LSAT_1_V5_GN_8_41481, LSAT_1_V5_GN_4_181061, LSAT_1_V5_GN_8_72941, LSAT_1_V5_GN_8_11401, LSAT_1_V5_GN_9_48121, LSAT_1_V5_GN_9_53241, LSAT_1_V5_GN_8_41541, LSAT_1_V5_GN_9_110161, LSAT_1_V5_GN_4_31120, LSAT_1_V5_GN_8_150401, LSAT_1_V5_GN_8_41521, LSAT_1_V5_GN_4_180921, LSAT_1_V5_GN_8_41461, LSAT_1_V5_GN_8_42640, LSAT_1_V5_GN_4_185980, LSAT_1_V5_GN_4_91161, LSAT_1_V5_GN_2_86940

Identifier: PWY0A-6303
Synonyms: MeIAA interconversion; Methyl IAA biosynthesis; MeIAA biosynthesis
Pathway class: Auxin Biosynthesis
Linked pathways: (indol-3-yl)acetate -> indole-3-acetate biosynthesis II
Evidence in the reference record: experimental
References: PMID 16169896, 18467465, 19369216

Summary (from the reference record of this pathway):
Indole-3-acetic acid (IAA) is an abundant form of the potent phytohormone auxin. It affects many aspects of plant growth and development and also participates in responses to biotic and abiotic stimuli [PMID 15749753, 18541211]. IAA can be conjugated to a number of small molecules, including sugars and amino acids and it can be modified with additional functional groups, including a methyl group. All of these additions, including methylation, can affect the biological activity and biochemical properties of this important hormone [PMID 15749753]. The biological relevance of methyl IAA (MeIAA) is still under investigation. The addition of a methyl group to IAA converts it from an acid to a nonpolar compound and should enable it to cross membranes more easily. [PMID 18467465]. Some experiments suggest that MeIAA is an inactive form of IAA [PMID 18467465]. On the other hand, several studies have shown that the exogenous application of MeIAA can cause auxin-like phenotypic changes in plants, and, in some cases, the phenotypes are even stronger than when IAA is applied directly [PMID 16169896, 17926040]. Therefore, if MeIAA is inactive, this suggests that plants must have adequate levels of MeIAA methylesterase activity to convert exogenously applied MeIAA to IAA. Endogenous MeIAA, like methyl salicylate [PMID 17916738], may be a transport form of the hormone that is moved from its site of production to a site of auxin activity and then transformed into active IAA by methylesterases [PMID 18467465]. MeIAA is difficult to detect in plants [PMID 16169896, 18467465], and this compound only accumulates at very low levels in Arabidopsis [PMID 18367217] however it has been observed in a number of plant species (catalogued in KNApSAcK). In addition, the phenotypic effects caused by changes the levels of IAMT or MES activity in plants argue that this pathway is important for normal plant growth and development [PMID 16169896, 18467465]. Additional work will be needed to clarify the biological role of MeIAA and to identify the taxonomic distribution of this pathway that can reversibly methylate an important regulator of plant growth, development, and environmental response. Please note: Neither MeIAA nor MeIAA methylesterase activity have been experimentally verified in Populus trichocarpa or Picea glauca even though both have active IAA methyltransferases [PMID 17499822, 19369216]. However, it seems likely that the back reaction occurs. Notably, Populus trichocarpa and other Picea species do have predicted proteins with high similarity to the MeIAA methylesterase from Arabidopsis.
